Phytohormone action > signalling peptides > NCRP (non-cysteine-rich-peptide) category > TDL-peptide activity
Amborella trichopoda, MapMan bin assignment (PLAZA 5.0)

Identifier: 11.10.1.7
Parent bin: Phytohormone action > signalling peptides > NCRP (non-cysteine-rich-peptide) category
Child terms with annotated genes: Phytohormone action > signalling peptides > NCRP (non-cysteine-rich-peptide) category > TDL-peptide activity > TDL-precursor polypeptide (5); Phytohormone action > signalling peptides > NCRP (non-cysteine-rich-peptide) category > TDL-peptide activity > TDL-peptide receptor (EMS1/MSP1) (2)

Phytohormone action > signalling peptides > NCRP (non-cysteine-rich-peptide) category > TDL-peptide activity > TDL-precursor polypeptide (5):
ATR0064G029, ATR0064G052, ATR0582G030, ATR0693G172, ATR0827G134

Phytohormone action > signalling peptides > NCRP (non-cysteine-rich-peptide) category > TDL-peptide activity > TDL-peptide receptor (EMS1/MSP1) (2):
- ATR0680G413
- ATR1147G009
